Organism: Avicennia marina
Source: MapMan bin assignment (PLAZA 5.0)

Genes assigned to this bin (1):
- MSTRG.22087

MapMan bin: Cell cycle organisation > organelle division > plastid division > FtsZ ring placement > MinD-interacting factor (MCD1)
Identifier: 13.6.1.2.2
Parent bin: Cell cycle organisation > organelle division > plastid division > FtsZ ring placement
